One subsystem of Minicystis-rosea (paromita98/RECONSTRUCTION-OF-GENOME-SCALE-METABOLIC-MODEL), a genome-scale metabolic model of Minicystis rosea: 46 reactions and 4 genes.

reaction | equation | compartment | EC | gene rule | PMID
(S)-3-Hydroxybutanoyl-CoA:NAD+ oxidoreductase | NAD + (S)-3-Hydroxybutyryl-CoA <=> H+ + NADH + Acetoacetyl-CoA | cytosol | 1.1.1.35 | NZ_CP016211_1_11580693_11578555 or NZ_CP016211_1_3588381_3586222 | -
3-Hydroxypropionyl-CoA hydro-lyase | 3-Hydroxypropanoyl-CoA <=> H2O + Acrylyl-CoA | cytosol | 4.2.1.17 | NZ_CP016211_1_11580693_11578555 or NZ_CP016211_1_3588339_3586228 | -
3-Hydroxyisopentyl-CoA hydro-lyase | 3-Hydroxyisovaleryl-CoA <=> H+ + H2O + Dimethylacryloyl-CoA | cytosol | 4.2.1.17 | NZ_CP016211_1_11580693_11578555 or NZ_CP016211_1_3588339_3586228 | -
(S)-3-Hydroxydodecanoyl-CoA hydro-lyase | (S)-3-Hydroxydodecanoyl-CoA <=> H2O + (2E)-Dodecenoyl-CoA | cytosol | 4.2.1.74 | NZ_CP016211_1_11580693_11578555 or NZ_CP016211_1_3588339_3586228 | -
(2S,3S)-3-Hydroxy-2-methylbutanoyl-CoA hydro-liase | 2-methyl-3-hydroxy-butyryl-CoA <=> H2O + Tiglyl-CoA | cytosol | 4.2.1.17 | NZ_CP016211_1_11580693_11578555 or NZ_CP016211_1_3588339_3586228 | -
Enoyl-CoA-hydratase-1 | H+ + H2O + Tiglyl-CoA <=> 3-Hydroxy-2-methyl-butyryl-CoA | cytosol | 4.2.1.17 | NZ_CP016211_1_11580693_11578555 or NZ_CP016211_1_3588339_3586228 | -
(S)-3-Hydroxyisobutyryl-CoA hydro-lyase | H2O + Methacrylyl-CoA <=> (S)-3-Hydroxyisobutyryl-CoA | cytosol | 4.2.1.17 | NZ_CP016211_1_11580693_11578555 or NZ_CP016211_1_3588339_3586228 | -
(S)-3-Hydroxyhexadecanoyl-CoA:NAD+ oxidoreductase | NAD + (S)-3-Hydroxyhexadecanoyl-CoA <=> H+ + NADH + 3-Oxopalmitoyl-CoA | cytosol | 1.1.1.35 | NZ_CP016211_1_11580693_11578555 or NZ_CP016211_1_3588381_3586222 | -
(S)-3-Hydroxyhexadecanoyl-CoA hydro-lyase | (S)-3-Hydroxyhexadecanoyl-CoA <=> H2O + (2E)-Hexadecenoyl-CoA | cytosol | 4.2.1.74 | NZ_CP016211_1_11580693_11578555 or NZ_CP016211_1_3588339_3586228 | -
(S)-3-Hydroxydodecanoyl-CoA:NAD+ oxidoreductase | NAD + (S)-3-Hydroxydodecanoyl-CoA <=> H+ + NADH + 3-Oxododecanoyl-CoA | cytosol | 1.1.1.35 | NZ_CP016211_1_11580693_11578555 or NZ_CP016211_1_3588381_3586222 | -
(S)-Hydroxydecanoyl-CoA:NAD+ oxidoreductase | NAD + (S)-Hydroxydecanoyl-CoA <=> H+ + NADH + 3-Oxodecanoyl-CoA | cytosol | 1.1.1.35 | NZ_CP016211_1_11580693_11578555 or NZ_CP016211_1_3588381_3586222 | -
(S)-Hydroxydecanoyl-CoA hydro-lyase | (S)-Hydroxydecanoyl-CoA <=> H2O + (2E)-Decenoyl-CoA | cytosol | 4.2.1.74 | NZ_CP016211_1_11580693_11578555 or NZ_CP016211_1_3588339_3586228 | -
(S)-Hydroxyoctanoyl-CoA:NAD+ oxidoreductase | NAD + (S)-Hydroxyoctanoyl-CoA <=> H+ + NADH + 3-Oxooctanoyl-CoA | cytosol | 1.1.1.35 | NZ_CP016211_1_11580693_11578555 or NZ_CP016211_1_3588381_3586222 | -
(S)-Hydroxyoctanoyl-CoA hydro-lyase | (S)-Hydroxyoctanoyl-CoA <=> H2O + (2E)-Octenoyl-CoA | cytosol | 4.2.1.74 | NZ_CP016211_1_11580693_11578555 or NZ_CP016211_1_3588339_3586228 | -
(S)-Hydroxyhexanoyl-CoA:NAD+ oxidoreductase | NAD + (S)-Hydroxyhexanoyl-CoA <=> H+ + NADH + 3-Oxohexanoyl-CoA | cytosol | 1.1.1.35 | NZ_CP016211_1_11580693_11578555 or NZ_CP016211_1_3588381_3586222 | -
(S)-Hydroxyhexanoyl-CoA hydro-lyase | (S)-Hydroxyhexanoyl-CoA <=> H2O + (2E)-Hexenoyl-CoA | cytosol | 4.2.1.74 | NZ_CP016211_1_11580693_11578555 or NZ_CP016211_1_3588339_3586228 | -
3alpha,7alpha,24-trihydroxy-5beta-cholestanoyl-CoA:NAD+ oxidoreductase | NAD + 3alpha,7alpha,24-Trihydroxy-5beta-cholestanoyl-CoA <=> H+ + NADH + 3alpha,7alpha-Dihydroxy-5beta-24-oxocholestanoyl-CoA | cytosol | 1.1.1.35 | NZ_CP016211_1_11580693_11578555 or NZ_CP016211_1_3588381_3586222 | -
3alpha,7alpha,12alpha,24-tetrahydroxy-5beta-cholestanoyl-CoA:NAD+ oxidoreductase | NAD + 3alpha,7alpha,12alpha,24-Tetrahydroxy-5beta-cholestanoyl-CoA <=> H+ + NADH + 3alpha,7alpha,12alpha-Trihydroxy-5beta-24-oxocholestanoyl-CoA | cytosol | 1.1.1.35 | NZ_CP016211_1_11580693_11578555 or NZ_CP016211_1_3588381_3586222 | -
3alpha,7alpha,12alpha,24-tetrahydroxy-5beta-cholestanoyl-CoA:NAD+ oxidoreductase | NAD + (24R,25R)-3alpha,7alpha,12alpha,24-Tetrahydroxy-5beta-cholestan-26- oyl-CoA <=> H+ + NADH + 3alpha,7alpha,12alpha-Trihydroxy-5beta-24-oxocholestanoyl-CoA | cytosol | 1.1.1.35 | NZ_CP016211_1_11580693_11578555 or NZ_CP016211_1_3588381_3586222 | -
(3S)-3-Hydroxyacyl-CoA:NAD+ oxidoreductase | NAD + (Hydroxymethylphenyl)succinyl-CoA <=> H+ + NADH + Benzoylsuccinyl-CoA | cytosol | 1.1.1.35 | NZ_CP016211_1_11580693_11578555 or NZ_CP016211_1_3588381_3586222 | -
cis-2-Methyl-5-isopropylhexa-2,5-dienoyl-CoA hydro-lyase | H2O + cis-2-Methyl-5-isopropylhexa-2,5-dienoyl-CoA <=> 3-Hydroxy-2,6-dimethyl-5-methylene-heptanoyl-CoA | cytosol | 4.2.1.17 | NZ_CP016211_1_11580693_11578555 or NZ_CP016211_1_3588339_3586228 | -
trans-2-Methyl-5-isopropylhexa-2,5-dienoyl-CoA hydro-lyase | H2O + trans-2-Methyl-5-isopropylhexa-2,5-dienoyl-CoA <=> 3-Hydroxy-2,6-dimethyl-5-methylene-heptanoyl-CoA | cytosol | 4.2.1.17 | NZ_CP016211_1_11580693_11578555 or NZ_CP016211_1_3588339_3586228 | -
(S)-3-hydroxyacyl-CoA:NAD+ oxidoreductase | H+ + NADH + 3-Oxoadipyl-CoA => NAD + (3S)-3-Hydroxyadipyl-CoA | cytosol | 1.1.1.35 | NZ_CP016211_1_11580693_11578555 or NZ_CP016211_1_3588381_3586222 | -
(3S)-3-hydroxyacyl-CoA hydro-lyase | H2O + 5-Carboxy-2-pentenoyl-CoA <=> H+ + (3S)-3-Hydroxyadipyl-CoA | cytosol | 4.2.1.17 | NZ_CP016211_1_11580693_11578555 or NZ_CP016211_1_3588339_3586228 | -
(3S)-3-Hydroxyacyl-CoA:NAD+ oxidoreductase | NAD + (S)-3-Hydroxyacyl-CoA <=> H+ + NADH + 3-Oxoacyl-CoA | cytosol | 1.1.1.35 | NZ_CP016211_1_11580693_11578555 or NZ_CP016211_1_3588381_3586222 | -
(3S)-3-Hydroxyacyl-CoA hydro-lyase | (S)-3-Hydroxyacyl-CoA <=> H2O + trans-2-Enoyl-CoA | cytosol | 4.2.1.74 | NZ_CP016211_1_11580693_11578555 or NZ_CP016211_1_3588339_3586228 | -
(3R)-3-Hydroxyacyl-CoA hydro-lyase | (R)-3-Hydroxyacyl-CoA <=> H2O + cis-2,3-Dehydroacyl-CoA | cytosol | 4.2.1.17 | NZ_CP016211_1_11580693_11578555 or NZ_CP016211_1_3588339_3586228 | -
(S)-3-Hydroxytetradecanoyl-CoA:NAD+ oxidoreductase | H+ + NADH + 3-Oxotetradecanoyl-CoA => NAD + (S)-3-Hydroxytetradecanoyl-CoA | cytosol | 1.1.1.35 | NZ_CP016211_1_11580693_11578555 or NZ_CP016211_1_3588381_3586222 | -
(S)-3-Hydroxytetradecanoyl-CoA hydro-lyase | (S)-3-Hydroxytetradecanoyl-CoA <=> H2O + (2E)-Tetradecenoyl-CoA | cytosol | 4.2.1.74 | NZ_CP016211_1_11580693_11578555 or NZ_CP016211_1_3588339_3586228 | -
rxn07679 | 3-Hydroxy-OPC8-CoA <=> H2O + trans-2-Enoyl-OPC8-CoA | cytosol | 4.2.1.74 | NZ_CP016211_1_11580693_11578555 or NZ_CP016211_1_3588339_3586228 | -
rxn07680 | NAD + 3-Hydroxy-OPC8-CoA <=> H+ + NADH + 3-Oxo-OPC8-CoA | cytosol | 1.1.1.35 | NZ_CP016211_1_11580693_11578555 or NZ_CP016211_1_3588381_3586222 | -
rxn07683 | 3-Hydroxy-OPC6-CoA <=> H2O + trans-2-Enoyl-OPC6-CoA | cytosol | 4.2.1.74 | NZ_CP016211_1_11580693_11578555 or NZ_CP016211_1_3588339_3586228 | -
rxn07684 | NAD + 3-Hydroxy-OPC6-CoA <=> H+ + NADH + 3-Oxo-OPC6-CoA | cytosol | 1.1.1.35 | NZ_CP016211_1_11580693_11578555 or NZ_CP016211_1_3588381_3586222 | -
rxn07687 | 3-Hydroxy-OPC4-CoA <=> H2O + trans-2-Enoyl-OPC4-CoA | cytosol | 4.2.1.74 | NZ_CP016211_1_11580693_11578555 or NZ_CP016211_1_3588339_3586228 | -
rxn07688 | NAD + 3-Hydroxy-OPC4-CoA <=> H+ + NADH + 3-Oxo-OPC4-CoA | cytosol | 1.1.1.35 | NZ_CP016211_1_11580693_11578555 or NZ_CP016211_1_3588381_3586222 | -
3-hydroxy-5-methylhex-4-enoyl-CoA hydro-lyase | H2O + (2E)-5-Methylhexa-2,4-dienoyl-CoA <=> 3-Hydroxy-5-methylhex-4-enoyl-CoA | cytosol | 4.2.1.17 | NZ_CP016211_1_11580693_11578555 or NZ_CP016211_1_3588339_3586228 | -
3-hydroxy-5-methylhex-4-enoyl-CoA:NAD+ oxidoreductase | NAD + 3-Hydroxy-5-methylhex-4-enoyl-CoA <=> H+ + NADH + 5-Methyl-3-oxo-4-hexenoyl-CoA | cytosol | 1.1.1.35 | NZ_CP016211_1_11580693_11578555 or NZ_CP016211_1_3588381_3586222 | -
3-hydroxyacyl-CoA dehydratase (3-hydroxyoctadecanoyl-CoA) | (S)-3-Hydroxyoctadecanoyl-CoA <=> H2O + (2E)-Octadecenoyl-CoA | cytosol | 4.2.1.17 | NZ_CP016211_1_11580693_11578555 or NZ_CP016211_1_3588339_3586228 | -
3-hydroxyacyl-CoA dehydrogenase (3-oxooctadecanoyl-CoA) | NAD + (S)-3-Hydroxyoctadecanoyl-CoA => H+ + NADH + 3-Oxostearoyl-CoA | cytosol | 1.1.1.35 | NZ_CP016211_1_11580693_11578555 or NZ_CP016211_1_3588381_3586222 | -
acyl-CoA oxidase (octadecanoyl-CoA), peroxisomal | H+ + O2 + strcoa => H2O2 + (2E)-Octadecenoyl-CoA | cytosol | 1.3.3.6 | NZ_CP016211_1_8252097_8253245 | -
acyl-CoA oxidase (hexadecanoyl-CoA), peroxisomal | O2 + Palmitoyl-CoA => H2O2 + (2E)-Hexadecenoyl-CoA | cytosol | 1.3.3.6 | NZ_CP016211_1_8252097_8253245 | -
acyl-CoA oxidase | O2 + Myristoyl-CoA => H2O2 + (2E)-Tetradecenoyl-CoA | cytosol | 1.3.3.6 | NZ_CP016211_1_8252097_8253245 | -
acyl-CoA oxidase (dodecanoyl-CoA), peroxisomal | O2 + Lauroyl-CoA => H2O2 + (2E)-Dodecenoyl-CoA | cytosol | 1.3.3.6 | NZ_CP016211_1_8252097_8253245 | -
acyl-CoA oxidase (decanoyl-CoA), peroxisomal | O2 + Decanoyl-CoA => H2O2 + (2E)-Decenoyl-CoA | cytosol | 1.3.3.6 | NZ_CP016211_1_8252097_8253245 | -
Enoyl-CoA hydratase | H+ + H2O + Methacrylyl-CoA <=> 3-Hydroxyisobutyryl-CoA | cytosol | 4.2.1.17 | NZ_CP016211_1_11580693_11578555 or NZ_CP016211_1_3588339_3586228 | -
3-Hydroxy-2-methylpropanoate:NAD+ oxidoreductase | NAD + (2R)-3-hydroxy-2-methylpropanoate <=> H+ + NADH + (2S)-2-methyl-3-oxopropanoate | cytosol | 1.1.1.35 | NZ_CP016211_1_11580693_11578555 or NZ_CP016211_1_3588381_3586222 | -

Genes: NZ_CP016211_1_11580693_11578555, NZ_CP016211_1_3588381_3586222, NZ_CP016211_1_3588339_3586228, NZ_CP016211_1_8252097_8253245

Subsystem: methyl ketone biosynthesis (engineered)